Organism: Terriglobus saanensis SP1PR4. Proteins placed by automatic annotation (unreviewed entries).

Sub-pathway: D-glycero-alpha-D-manno-heptose 7-phosphate and D-glycero-beta-D-manno-heptose 7-phosphate from sedoheptulose 7-phosphate
Step 1 of 1: D-sedoheptulose-7-phosphate isomerase (EC 5.3.1.28). Genes: gmhA (AciPR4_2069, E8V7U9)
  2 D-sedoheptulose 7-phosphate = D-glycero-alpha-D-manno-heptose 7-phosphate + D-glycero-beta-D-manno-heptose 7-phosphate [RHEA:27489]

Pathway: D-glycero-D-manno-heptose 7-phosphate biosynthesis (carbohydrate biosynthesis) in Terriglobus saanensis SP1PR4.
